# Glycolysis / Gluconeogenesis - Leptospira interrogans serovar Copenhageni
KEGG pathway lic00010
Organism: Leptospira interrogans serovar Copenhageni (Prokaryotes > Bacteria > Spirochaetota > Leptospira)
Genes are placed on KEGG's reference pathway by orthology. The organism may not use every step.
Class: Metabolism > Carbohydrate metabolism

Glycolysis is the process of converting glucose into pyruvate and generating small amounts of ATP (energy) and NADH (reducing power). It is a central pathway that produces important precursor metabolites: six-carbon compounds of glucose-6P and fructose-6P and three-carbon compounds of glycerone-P, glyceraldehyde-3P, glycerate-3P, phosphoenolpyruvate, and pyruvate. Acetyl-CoA, another important precursor metabolite, is produced by oxidative decarboxylation of pyruvate. When the enzyme genes of this pathway are examined in completely sequenced genomes, the reaction steps of three-carbon compounds from glycerone-P to pyruvate form a conserved core module, which is found in almost all organisms and which sometimes contains operon structures in bacterial genomes. Gluconeogenesis is a synthesis pathway of glucose from noncarbohydrate precursors. It is essentially a reversal of glycolysis with minor variations of alternative paths.

Glycolysis (Embden-Meyerhof pathway), glucose => pyruvate (module M00001, complete in this genome)
(1) alpha-D-Glucose => alpha-D-Glucose 6-phosphate. ATP + alpha-D-Glucose <=> ADP + alpha-D-Glucose 6-phosphate (R01786, EC 2.7.1.2). Catalysed by glucokinase: glcK (LIC_12312).
(2) alpha-D-Glucose 6-phosphate <=> D-Fructose 6-phosphate (R13199, EC 5.3.1.9). Catalysed by glucose-6-phosphate isomerase: pgi (LIC_13105).
(3) D-Fructose 6-phosphate => D-Fructose 1,6-bisphosphate. ATP + D-Fructose 6-phosphate <=> ADP + D-Fructose 1,6-bisphosphate (R00756, EC 2.7.1.11). Catalysed by 6-phosphofructokinase 1: pfp (LIC_20088).
(4) D-Fructose 1,6-bisphosphate <=> Glycerone phosphate + D-Glyceraldehyde 3-phosphate (R01068, EC 4.1.2.13). Catalysed by fructose-bisphosphate aldolase, class I: LIC_12233.
(5) Glycerone phosphate <=> D-Glyceraldehyde 3-phosphate. D-Glyceraldehyde 3-phosphate <=> Glycerone phosphate (R01015, EC 5.3.1.1). Catalysed by triosephosphate isomerase (TIM): tpiA (LIC_12094).
(6) D-Glyceraldehyde 3-phosphate <=> 3-Phospho-D-glyceroyl phosphate. D-Glyceraldehyde 3-phosphate + Orthophosphate + NAD+ <=> 3-Phospho-D-glyceroyl phosphate + NADH + H+ (R01061, EC 1.2.1.12). Catalysed by glyceraldehyde 3-phosphate dehydrogenase (phosphorylating): gapA (LIC_12090).
(7) 3-Phospho-D-glyceroyl phosphate <=> 3-Phospho-D-glycerate. ATP + 3-Phospho-D-glycerate <=> ADP + 3-Phospho-D-glyceroyl phosphate (R01512, EC 2.7.2.3). Catalysed by phosphoglycerate kinase: pgk (LIC_12091).
(8) 3-Phospho-D-glycerate <=> 2-Phospho-D-glycerate. 2-Phospho-D-glycerate <=> 3-Phospho-D-glycerate (R01518, EC 5.4.2.12). Catalysed by 2,3-bisphosphoglycerate-independent phosphoglycerate mutase: yibO (LIC_10383).
(9) 2-Phospho-D-glycerate <=> Phosphoenolpyruvate. 2-Phospho-D-glycerate <=> Phosphoenolpyruvate + H2O (R00658, EC 4.2.1.11). Catalysed by enolase 1/2/3: eno (LIC_11954).
(10) Phosphoenolpyruvate => Pyruvate. ATP + Pyruvate <=> ADP + Phosphoenolpyruvate (R00200, EC 2.7.1.40). Catalysed by pyruvate kinase: pykA (LIC_11132), pykF (LIC_20264).

Gluconeogenesis, oxaloacetate => fructose-6P (module M00003, complete in this genome)
(1) Oxaloacetate => Phosphoenolpyruvate. ATP + Oxaloacetate <=> ADP + Phosphoenolpyruvate + CO2 (R00341, EC 4.1.1.49). Catalysed by phosphoenolpyruvate carboxykinase (ATP): pckA (LIC_10216).
(2) Phosphoenolpyruvate <=> 2-Phospho-D-glycerate. Reaction R00658 (eno), as in step 9 of module M00001.
(3) 2-Phospho-D-glycerate <=> 3-Phospho-D-glycerate. Reaction R01518 (yibO), as in step 8 of module M00001.
(4) 3-Phospho-D-glycerate <=> 3-Phospho-D-glyceroyl phosphate. Reaction R01512 (pgk), as in step 7 of module M00001.
(5) 3-Phospho-D-glyceroyl phosphate <=> D-Glyceraldehyde 3-phosphate. Reaction R01061 (gapA), as in step 6 of module M00001.
(6) D-Glyceraldehyde 3-phosphate <=> Glycerone phosphate. Reaction R01015 (tpiA), as in step 5 of module M00001.
(7) Glycerone phosphate + D-Glyceraldehyde 3-phosphate <=> D-Fructose 1,6-bisphosphate. Reaction R01068 (LIC_12233), as in step 4 of module M00001.
(8) D-Fructose 1,6-bisphosphate => D-Fructose 6-phosphate. D-Fructose 1,6-bisphosphate + H2O <=> D-Fructose 6-phosphate + Orthophosphate (R00762, EC 3.1.3.11). Catalysed by fructose-1,6-bisphosphatase I: fbp (LIC_11707).

Further reactions
- Pyruvate + Thiamin diphosphate => 2-(alpha-Hydroxyethyl)thiamine diphosphate. Pyruvate + Thiamin diphosphate <=> 2-(alpha-Hydroxyethyl)thiamine diphosphate + CO2 (R00014, EC 1.2.4.1). Catalysed by pyruvate dehydrogenase E1 component subunit alpha: acoA (LIC_11897); pyruvate dehydrogenase E1 component subunit beta: acoB (LIC_11898).
- 2-(alpha-Hydroxyethyl)thiamine diphosphate + Enzyme N6-(lipoyl)lysine <=> [Dihydrolipoyllysine-residue acetyltransferase] S-acetyldihydrolipoyllysine + Thiamin diphosphate (R03270, EC 1.2.4.1). Catalysed by pyruvate dehydrogenase E1 component subunit alpha: acoA; pyruvate dehydrogenase E1 component subunit beta: acoB.
- Enzyme N6-(dihydrolipoyl)lysine <=> Enzyme N6-(lipoyl)lysine. Enzyme N6-(dihydrolipoyl)lysine + NAD+ <=> Enzyme N6-(lipoyl)lysine + NADH + H+ (R07618, EC 1.8.1.4). Catalysed by dihydrolipoyl dehydrogenase: LIC_11159, lpdA (LIC_12475).
- beta-D-Glucose => beta-D-Glucose 6-phosphate. ATP + beta-D-Glucose <=> ADP + beta-D-Glucose 6-phosphate (R01600, EC 2.7.1.2). Catalysed by glucokinase: glcK.
- alpha-D-Glucose 6-phosphate <=> beta-D-Glucose 6-phosphate (R02739, EC 5.3.1.9). Catalysed by glucose-6-phosphate isomerase: pgi.
- alpha-D-Glucose 6-phosphate <=> beta-D-Fructose 6-phosphate (R02740, EC 5.3.1.9). Catalysed by glucose-6-phosphate isomerase: pgi.
- Acetate => Acetyl-CoA. ATP + Acetate + CoA <=> AMP + Diphosphate + Acetyl-CoA (R00235, EC 6.2.1.1). Catalysed by acetyl-CoA synthetase: acsA (LIC_13404).
- Acetaldehyde <=> Acetate. Acetaldehyde + NAD+ + H2O <=> Acetate + NADH + H+ (R00710, EC 1.2.1.3). Catalysed by aldehyde dehydrogenase (NAD+): alkH (LIC_12761).
- Ethanol <=> Acetaldehyde. Ethanol + NAD+ <=> Acetaldehyde + NADH + H+ (R00754, EC 1.1.1.1). Catalysed by alcohol dehydrogenase, propanol-preferring: adh (LIC_10809).
- D-Glucose 1-phosphate <=> alpha-D-Glucose 6-phosphate (R00959, EC 5.4.2.2). Catalysed by phosphoglucomutase: manB (LIC_11766).

Compounds on the reference map, across all species
Pyruvate; Acetyl-CoA; D-Glucose; Acetate; Oxaloacetate; Thiamin diphosphate; Phosphoenolpyruvate; Acetaldehyde; D-Fructose 6-phosphate; D-Glucose 1-phosphate; Glycerone phosphate; D-Glyceraldehyde 3-phosphate; (S)-Lactate; 3-Phospho-D-glycerate; beta-D-Glucose; 3-Phospho-D-glyceroyl phosphate; alpha-D-Glucose; D-Fructose 1,6-bisphosphate; Ethanol; 2-Phospho-D-glycerate; alpha-D-Glucose 6-phosphate; 2,3-Bisphospho-D-glycerate; beta-D-Glucose 6-phosphate; Salicin; 2-(alpha-Hydroxyethyl)thiamine diphosphate; Arbutin; Arbutin 6-phosphate; Salicin 6-phosphate; Enzyme N6-(lipoyl)lysine; Enzyme N6-(dihydrolipoyl)lysine; [Dihydrolipoyllysine-residue acetyltransferase] S-acetyldihydrolipoyllysine

Modules complete in this genome
- Glycolysis, core module involving three-carbon compounds (M00002)
- Gluconeogenesis, oxaloacetate => fructose-6P (M00003)
- Glycolysis (Embden-Meyerhof pathway), glucose => pyruvate (M00001)

Related pathways
- Citrate cycle (TCA cycle); Pentose phosphate pathway; Starch and sucrose metabolism; Pyruvate metabolism; Propanoate metabolism; Carbon fixation by Calvin cycle
